L-isoleucine biosynthesis in Desulfurobacterium atlanticum

Class: Amino-acid biosynthesis. Proteins placed by automatic annotation (unreviewed entries).

Sub-pathway: 2-oxobutanoate from pyruvate
Step 1 of 3: (R)-citramalate synthase (EC 2.3.3.21). Genes: SAMN06265340_10389 (A0A238YFX6)
  pyruvate + acetyl-CoA + H2O = (3R)-citramalate + CoA + H(+) [RHEA:19045]

Sub-pathway: L-isoleucine from 2-oxobutanoate
Step 1 of 4: acetolactate synthase (EC 2.2.1.6). Genes: SAMN06265340_102165 (A0A238Y6E3), SAMN06265340_102166 (A0A238Y7P5)
  2 pyruvate + H(+) = (2S)-2-acetolactate + CO2 [RHEA:25249]
Step 2 of 4: ketol-acid reductoisomerase (NADP(+)) (EC 1.1.1.86); ketol-acid reductoisomerase [NAD(P)(+)] (EC 1.1.1.383). Genes: ilvC (SAMN06265340_102167, A0A238Y780)
  (2R)-2,3-dihydroxy-3-methylbutanoate + NADP(+) = (2S)-2-acetolactate + NADPH + H(+) [RHEA:22068]
  (2R,3R)-2,3-dihydroxy-3-methylpentanoate + NADP(+) = (S)-2-ethyl-2-hydroxy-3-oxobutanoate + NADPH + H(+) [RHEA:13493]
Step 3 of 4: dihydroxy-acid dehydratase (EC 4.2.1.9). Genes: ilvD (SAMN06265340_1027, A0A238Y0X7)
  (2R,3R)-2,3-dihydroxy-3-methylpentanoate = (S)-3-methyl-2-oxopentanoate + H2O [RHEA:27694]
  (2R)-2,3-dihydroxy-3-methylbutanoate = 3-methyl-2-oxobutanoate + H2O [RHEA:24809]
Step 4 of 4: branched-chain-amino-acid transaminase (EC 2.6.1.42). Genes: ilvE (SAMN06265340_102120, A0A238Y513)
  L-valine + 2-oxoglutarate = 3-methyl-2-oxobutanoate + L-glutamate [RHEA:24813]
  L-isoleucine + 2-oxoglutarate = (S)-3-methyl-2-oxopentanoate + L-glutamate [RHEA:24801]
  L-leucine + 2-oxoglutarate = 4-methyl-2-oxopentanoate + L-glutamate [RHEA:18321]
